DUMP biosynthesis in Thalassovita litoralis

Class: Pyrimidine metabolism. Proteins placed by automatic annotation (unreviewed entries).

Sub-pathway: dUMP from dCTP (dUTP route)
Step 2 of 2: dUTP diphosphatase (EC 3.6.1.23). Genes: dut (SAMN06265173_11018, A0A521DBS7)
  dUTP + H2O = dUMP + diphosphate + H(+) [RHEA:10248]
